Chloroalkane and chloroalkene degradation - Tepidiforma flava
KEGG pathway tfla00625
Organism: Tepidiforma flava (Prokaryotes > Bacteria > Chloroflexota > Tepidiforma)
Derived from the reference map by orthology, which does not show that the pathway is active here.
Class: Metabolism > Xenobiotics biodegradation and metabolism

[Reactions]
- Chloroacetic acid => Glycolate. Chloroacetic acid + H2O <=> Glycolate + Hydrochloric acid (R05287, EC 3.8.1.2). Catalysed by 2-haloacid dehalogenase: O0235_07730.
- trans-3-Chloro-2-propene-1-ol => trans-3-Chloroallyl aldehyde. trans-3-Chloro-2-propene-1-ol + NAD+ <=> trans-3-Chloroallyl aldehyde + NADH + H+ (R05233, EC 1.1.1.1). Catalysed by S-(hydroxymethyl)glutathione dehydrogenase / alcohol dehydrogenase: O0235_02840, O0235_05320; alcohol dehydrogenase, propanol-preferring: O0235_14360.
- cis-3-Chloro-2-propene-1-ol => cis-3-Chloroallyl aldehyde. cis-3-Chloro-2-propene-1-ol + NAD+ <=> cis-3-Chloroallyl aldehyde + NADH + H+ (R05234, EC 1.1.1.1). Catalysed by S-(hydroxymethyl)glutathione dehydrogenase / alcohol dehydrogenase: O0235_02840, O0235_05320; alcohol dehydrogenase, propanol-preferring: O0235_14360.
